Ppaneum (Penicillium-GEMs): Reactions with no subsystem (part 6 of 11)
Organism: Penicillium paneum
2286 reactions and 1484 genes.

- L-aspartate-semialdehyde + NADH -> L-homoserine + NAD+ in the CCO-CYTOSOL. L-homoserine:NAD+ oxidoreductase, encoded by PpanFM227S042-1g08550.
- tRNAasp + ATP + L-aspartate -> AMP + an L-aspartyl-[tRNAasp] + diphosphate in the CCO-CYTOSOL. no name ASPS-ENZRXN, encoded by PpanFM227S003-4g01207 or PpanFM227S079-1g11114.
- GTP + IMP + L-aspartate -> adenylo-succinate + GDP + 2 H+ + phosphate in the CCO-CYTOSOL. no name ADENYLOSUCCINATE-SYNTHASE-ENZRXN, encoded by PpanFM227S056-1g09753.
- adenylo-succinate -> AMP + fumarate in the CCO-CYTOSOL. no name ENZRXN66-2548, encoded by PpanFM227S107-2g11844.
- L-glutamine + H2O -> ammonium + L-glutamate in the CCO-CYTOSOL. no name ENZRXN0-2802, encoded by PpanFM227S090-1g11498.
- chorismate + L-glutamine -> 4-amino-4-deoxychorismate + L-glutamate in the CCO-CYTOSOL. no name PABASYN-ENZRXN, encoded by PpanFM227S012-1g03953 and PpanFM227S017-3g05085.
- 4-amino-4-deoxychorismate -> H+ + pyruvate + 4-aminobenzoate in the CCO-CYTOSOL. no name ENZRXN-9063, encoded by PpanFM227S012-1g03953.
- ALL-TRANS-HEXAPRENYL-DIPHOSPHATE_CCO-CYTOSOL + 4-aminobenzoate -> 3-hexaprenyl-4-aminobenzoate + diphosphate in the CCO-CYTOSOL. p-aminobenzoate:hexaprenyldiphosphate heaxaprenyltransferase, encoded by PpanFM227S002-1g00641.
- 6-(hydroxymethyl)-7,8-dihydropterin + 4-aminobenzoate <-> 7,8-dihydropteroate + H2O in the CCO-CYTOSOL. no name RXN-14226, encoded by PpanFM227S004-1g01494.
- (7,8-dihydropterin-6-yl)methyl diphosphate + 4-aminobenzoate -> 7,8-dihydropteroate + diphosphate in the CCO-CYTOSOL. no name ENZRXN-22994, encoded by PpanFM227S004-1g01494.
- L-glutamine + phosphoribulosylformimino-AICAR-phosphate -> 5-amino-1-(5-phospho-D-ribosyl)imidazole-4-carboxamide + D-erythro-imidazole-glycerol-phosphate + L-glutamate + H+ in the CCO-CYTOSOL. Imidazole glycerol phosphate synthase cyclase subunit (EC 4.1.3.-), encoded by PpanFM227S035-1g07891 or PpanFM227S035-1g07892.
- D-erythro-imidazole-glycerol-phosphate -> imidazole acetol-phosphate + H2O in the CCO-CYTOSOL. no name IMIDPHOSDEHYD-ENZRXN, encoded by PpanFM227S012-1g03935 or PpanFM227S012-1g03936.
- ATP + L-glutamine + UTP + H2O -> ADP + CTP + L-glutamate + 2 H+ + phosphate in the CCO-CYTOSOL. no name ENZRXN66-367, encoded by PpanFM227S002-1g00942 or PpanFM227S003-4g01123.
- 2 ATP + L-glutamine + hydrogencarbonate + H2O -> 2 ADP + carbamoyl phosphate + L-glutamate + 2 H+ + phosphate in the CCO-CYTOSOL. no name ENZRXN66-581, encoded by PpanFM227S030-2g07318 or (PpanFM227S001-2g00225 and PpanFM227S004-1g01442).
- ATP + L-glutamine + an L-glutamyl-[tRNAGln] + H2O -> ADP + an L-glutaminyl-[tRNAgln] + L-glutamate + H+ + phosphate in the CCO-CYTOSOL. no name ENZRXN-14935, encoded by PpanFM227S019-1g05430.
- geranylgeranyl diphosphate + (1S,2R)-1-C-(indol-3-yl)glycerol 3-phosphate -> 3-geranylgeranylindole + D-glyceraldehyde 3-phosphate + diphosphate in the CCO-CYTOSOL. no name ENZRXN-22754, encoded by PpanFM227S045-1g08807.
- chorismate -> prephenate in the CCO-CYTOSOL. no name ENZRXN-8221, encoded by PpanFM227S002-1g00595.
- NAD+ + prephenate -> CO2 + NADH + 4-hydroxyphenylpyruvate in the CCO-CYTOSOL. no name ENZRXN-21870, encoded by PpanFM227S004-1g01380.
- prephenate + H+ -> CO2 + 2-oxo-3-phenylpropanoate + H2O in the CCO-CYTOSOL. no name PREPHENATEDEHYDRAT-ENZRXN, encoded by PpanFM227S002-1g00595.
- chorismate -> 4-hydroxybenzoate_CCO-CYTOSOL + pyruvate in the CCO-CYTOSOL. no name CHORPYRLY-RXN, encoded by unknown gene.
- 4-hydroxybenzoate_CCO-CYTOSOL + ALL-TRANS-HEXAPRENYL-DIPHOSPHATE_CCO-CYTOSOL -> 3-HEXAPRENYL-4-HYDROXYBENZOATE_CCO-CYTOSOL + diphosphate in the CCO-CYTOSOL. no name ENZRXN-14566, encoded by PpanFM227S002-1g00641.
- 3-HEXAPRENYL-4-HYDROXYBENZOATE_CCO-CYTOSOL + oxygen -> 3-HEXAPRENYL-45-DIHYDROXYBENZOATE_CCO-CYTOSOL in the CCO-CYTOSOL. no name RXN3O-58, encoded by unknown gene.
- 3-HEXAPRENYL-45-DIHYDROXYBENZOATE_CCO-CYTOSOL + S-adenosyl-L-methionine -> 3-HEXAPRENYL-4-HYDROXY-5-METHOXYBENZOATE_CCO-CYTOSOL + S-adenosyl-L-homocysteine in the CCO-CYTOSOL. no name 2.1.1.114-RXN, encoded by unknown gene.
- 3-HEXAPRENYL-4-HYDROXY-5-METHOXYBENZOATE_CCO-CYTOSOL -> 2-HEXAPRENYL-6-METHOXYPHENOL_CCO-CYTOSOL + CO2 in the CCO-CYTOSOL. no name RXN3O-73, encoded by unknown gene.
- 2-HEXAPRENYL-6-METHOXYPHENOL_CCO-CYTOSOL + oxygen -> 2-HEXAPRENYL-6-METHOXY-14-BENZOQUINOL_CCO-CYTOSOL + H2O in the CCO-CYTOSOL. no name RXN3O-12, encoded by unknown gene.
- 2-HEXAPRENYL-6-METHOXY-14-BENZOQUINOL_CCO-CYTOSOL + S-adenosyl-L-methionine -> 2-HEXAPRENYL-3-METHYL-6-METHOXY-14-BENZ_CCO-CYTOSOL + S-adenosyl-L-homocysteine in the CCO-CYTOSOL. no name RXN3O-54, encoded by unknown gene.
- 2-HEXAPRENYL-3-METHYL-6-METHOXY-14-BENZ_CCO-CYTOSOL + NADPH + oxygen -> 2-HEXAPRENYL-3-METHYL-5-HYDROXY-6-METHOX_CCO-CYTOSOL + NADP+ + H2O in the CCO-CYTOSOL. no name ENZRXN-14642, encoded by PpanFM227S005-2g01975.
- 2-HEXAPRENYL-3-METHYL-5-HYDROXY-6-METHOX_CCO-CYTOSOL + S-adenosyl-L-methionine -> S-adenosyl-L-homocysteine + UBIQUINOL-30_CCO-CYTOSOL in the CCO-CYTOSOL. no name RXN3O-102, encoded by unknown gene.
- 4-hydroxybenzoate_CCO-CYTOSOL + an all-trans-polyisoprenyl diphosphate -> a 4-hydroxy-3-polyprenylbenzoate + diphosphate in the CCO-CYTOSOL. polyisopentenylpyrolinate:4-hydroxybenzoate nonaprenyltransferase, encoded by PpanFM227S002-1g00641.
- 4-hydroxybenzoate_CCO-CYTOSOL + an isoprenoid diphosphate <-> a 4-hydroxy-3-polyprenylbenzoate + diphosphate in the CCO-CYTOSOL. no name ENZRXN-20156, encoded by PpanFM227S002-1g00641.
- N-acetyl-alpha-D-glucosamine 1-phosphate + H+ + UTP -> diphosphate + UDP-N-acetyl-alpha-D-glucosamine in the CCO-CYTOSOL. no name ENZRXNT9-2226, encoded by PpanFM227S035-1g07835.
- N-acetyl-alpha-D-glucosaminyl-diphosphodolichol + UDP-N-acetyl-alpha-D-glucosamine -> N-acetyl-beta-D-glucosaminyl-(1rarr4)-N-acetyl-alpha-D-glucosaminyl-diphosphodolichol + H+ + UDP in the CCO-CYTOSOL. no name ENZRXN-7381, encoded by PpanFM227S011-2g03756.
- GDP-alpha-D-mannose + N-acetyl-beta-D-glucosaminyl-(1rarr4)-N-acetyl-alpha-D-glucosaminyl-diphosphodolichol -> beta-D-Man-(1rarr4)-beta-D-GlcNAc-(1rarr4)-alpha-D-GlcNAc-diphosphodolichol + GDP + H+ in the CCO-CYTOSOL. no name ENZRXN-7422, encoded by PpanFM227S025-1g06549.
- beta-D-Man-(1rarr4)-beta-D-GlcNAc-(1rarr4)-alpha-D-GlcNAc-diphosphodolichol + GDP-alpha-D-mannose -> alpha-D-Man-(1rarr3)-beta-D-Man-(1rarr4)-beta-D-GlcNAc-(1rarr4)-alpha-D-GlcNAc-diphosphodolichol + GDP + H+ in the CCO-CYTOSOL. no name ENZRXN-13168, encoded by PpanFM227S015-1g04760.
- alpha-D-Man-(1rarr3)-beta-D-Man-(1rarr4)-beta-D-GlcNAc-(1rarr4)-alpha-D-GlcNAc-diphosphodolichol + GDP-alpha-D-mannose -> alpha-D-Man-(1rarr3)-[alpha-D-Man-(1rarr6)]-alpha-D-Man-(1rarr4)-beta-D-GlcNAc-(1rarr4)-alpha-D-GlcNAc-diphosphodolichol + GDP + H+ in the CCO-CYTOSOL. no name ENZRXN-7426, encoded by PpanFM227S015-1g04760.
- alpha-D-Man-(1rarr3)-[alpha-D-Man-(1rarr6)]-alpha-D-Man-(1rarr4)-beta-D-GlcNAc-(1rarr4)-alpha-D-GlcNAc-diphosphodolichol + 2 GDP-alpha-D-mannose -> alpha-D-Man-(1rarr2)-alpha-D-Man-(1rarr2)-alpha-D-Man-(1rarr3)-[alpha-D-Man-(1rarr6)]-beta-D-Man-(1rarr4)-beta-D-GlcNAc-(1rarr4)-alpha-D-GlcNAc-diphosphodolichol + 2 GDP + 2 H+ in the CCO-CYTOSOL. no name ENZRXN-13169, encoded by PpanFM227S036-2g08021.
- a dolichyl phosphate + UDP-N-acetyl-alpha-D-glucosamine -> N-acetyl-alpha-D-glucosaminyl-diphosphodolichol + UMP in the CCO-CYTOSOL. no name ENZRXN-7362, encoded by PpanFM227S005-2g02027.
- 2.8088 UDP-alpha-D-glucose + 0.8261 UDP-alpha-D-galactose + 0.3304 GDP-alpha-D-mannose + 0.1652 alpha,alpha-trehalose + 1.5421 UDP-N-acetyl-alpha-D-glucosamine -> part of biomass + 0.3304 GDP + 5.177 UDP in the CCO-CYTOSOL. cell wall and storage formation (mmol/g), no gene assigned.
- N-acetyl-D-glucosamine 6-phosphate + H2O -> acetate + D-glucosamine 6-phosphate in the CCO-CYTOSOL. no name ENZRXN-13954, encoded by PpanFM227S009-2g03118.
- acetyl-CoA + a beta-D-galactoside <-> a 6-acetyl-beta-D-galactoside + CoA in the CCO-CYTOSOL. no name GALACTOACETYLTRAN-ENZRXN, encoded by PpanFM227S021-1g05818.
- acetyl-CoA + hexanoyl-CoA <-> CoA + 3-oxooctanoyl-CoA in the CCO-CYTOSOL. hexanoyl-CoA C-acyltransferase, encoded by PpanFM227S005-2g02015 or PpanFM227S017-2g05019.
- acetyl-CoA + an N-terminal-L-methionyl-L-glutaminyl-[protein] -> CoA + an N-terminal Nalpha-acetyl-L-methionyl-L-glutaminyl-[protein] + H+ in the CCO-CYTOSOL. no name ENZRXN-24931, encoded by PpanFM227S018-3g05350 and PpanFM227S004-1g01577.
- acetyl-CoA + myristoyl-CoA <-> 3-oxo-palmitoyl-CoA + CoA in the CCO-CYTOSOL. no name RXN-16560, encoded by PpanFM227S005-2g02015 or PpanFM227S017-2g05019.
- 3-oxo-palmitoyl-CoA + CoA -> acetyl-CoA + myristoyl-CoA in the CCO-CYTOSOL. no name _2.3.1.155-RXN, encoded by PpanFM227S005-2g02015 or PpanFM227S017-2g05019.
- acetyl-CoA + N6-Hydroxy-L-lysine -> CoA + N6-acetyl-N6-hydroxy-L-lysine in the CCO-CYTOSOL. no name ENZRXN-11913, encoded by PpanFM227S003-4g01346.
- acetyl-CoA + maltose -> CoA + 6-O-acetyl-alpha-D-glucopyranosyl-(1rarr4)-D-glucose in the CCO-CYTOSOL. no name MALTACETYLTRAN-ENZRXN, encoded by PpanFM227S010-6g03509.
- glycyl-peptide + myristoyl-CoA <-> CoA + N-tetradecanoylglycyl-peptide in the CCO-CYTOSOL. no name _2.3.1.97-RXN, encoded by PpanFM227S003-4g01170.
- ATP + hydrogencarbonate + propanoyl-CoA <-> ADP + (S)-methylmalonyl-CoA + H+ + phosphate in the CCO-CYTOSOL. no name ENZRXN-14490, encoded by PpanFM227S029-1g07133 and PpanFM227S046-1g08929.
- ATP + (R)-mevalonate -> ADP + (R)-mevalonate 5-phosphate + H+ in the CCO-CYTOSOL. no name ENZRXN-12487, encoded by PpanFM227S003-4g01124.
- ATP + (R)-mevalonate 5-phosphate -> ADP + (R)-mevalonate diphosphate in the CCO-CYTOSOL. no name ENZRXN-12486, encoded by PpanFM227S104-1g11780.
- ATP + (R)-mevalonate diphosphate -> ADP + CO2 + isopentenyl diphosphate + phosphate in the CCO-CYTOSOL. no name ENZRXN-951, encoded by PpanFM227S004-1g01635.
- isopentenyl diphosphate <-> dimethylallyl diphosphate in the CCO-CYTOSOL. no name ENZRXN-12792, encoded by PpanFM227S030-2g07342.
- dimethylallyl diphosphate + L-tyrosine <-> 4-O-dimethylallyl-L-tyrosine + diphosphate in the CCO-CYTOSOL. no name RXN-15419, encoded by PpanFM227S066-1g10426.
- cyclo-acetoacetyl-L-tryptophan + dimethylallyl diphosphate -> beta-cyclopiazonate + diphosphate in the CCO-CYTOSOL. cAATRP prenyltransferase, encoded by PpanFM227S001-2g00479.
- dimethylallyl diphosphate + isopentenyl diphosphate -> geranyl diphosphate + diphosphate in the CCO-CYTOSOL. no name ENZRXN-12472, encoded by PpanFM227S001-2g00508.
- isopentenyl diphosphate + geranyl diphosphate -> (2E,6E)-farnesyl diphosphate + diphosphate in the CCO-CYTOSOL. no name ENZRXN-24208, encoded by PpanFM227S017-3g05098.
- 5,7-dihydroxy-4,6-dimethylphthalide + (2E,6E)-farnesyl diphosphate -> farnesyl-5,7-dihydroxy-4,6-dimethylphthalide + diphosphate in the CCO-CYTOSOL. no name ENZRXN-23350, encoded by PpanFM227S047-1g08995.
- (2E,6E)-farnesyl diphosphate + heme b + H2O <-> heme o + diphosphate in the CCO-CYTOSOL. heme o biosynthesis, encoded by PpanFM227S003-4g01208.
- (2E,6E)-farnesyl diphosphate -> aristolochene + diphosphate in the CCO-CYTOSOL. no name ENZRXN-19103, encoded by PpanFM227S032-1g07478 or PpanFM227S032-2g07584.
- 2 (2E,6E)-farnesyl diphosphate + NADPH -> NADP+ + 2 diphosphate + squalene in the CCO-CYTOSOL. squalene synthase, encoded by PpanFM227S066-1g10442 or PpanFM227S087-1g11380.
- 7 isopentenyl diphosphate + (2E,6E)-farnesyl diphosphate -> all-trans-decaprenyl diphosphate + 7 diphosphate in the CCO-CYTOSOL. no name ENZRXN-14710, encoded by PpanFM227S034-2g07802.
- isopentenyl diphosphate + (2E,6E)-farnesyl diphosphate <-> a di-trans, poly-cis-polyisoprenyl diphosphate + diphosphate in the CCO-CYTOSOL. no name RXN-11963, encoded by PpanFM227S020-3g05771.
- isopentenyl diphosphate + (2E,6E)-farnesyl diphosphate -> geranylgeranyl diphosphate + diphosphate in the CCO-CYTOSOL. no name ENZRXN-16604, encoded by PpanFM227S026-2g06699.
- geranylgeranyl diphosphate -> phomopsene + diphosphate in the CCO-CYTOSOL. no name ENZRXN-24210, encoded by unknown gene.
- phomopsene -> methyl phomopsenoate in the CCO-CYTOSOL. no name RXN-17086, encoded by unknown gene.
- geranylgeranyl diphosphate + a [protein]-L-cysteine <-> diphosphate + a [protein]-S-geranylgeranyl-L-cysteine in the CCO-CYTOSOL. no name ENZRXN-12494, encoded by (PpanFM227S031-2g07429 or PpanFM227S008-2g02899) and PpanFM227S003-4g01141.
- isopentenyl diphosphate + geranylgeranyl diphosphate -> geranylfarnesyl diphosphate + diphosphate in the CCO-CYTOSOL. no name ENZRXN-17874, encoded by PpanFM227S026-2g06736.
- geranylfarnesyl diphosphate -> stellata-2,6,19-triene + diphosphate in the CCO-CYTOSOL. no name ENZRXN-24325, encoded by unknown gene.
- stellata-2,6,19-triene + NADPH + oxygen + H+ -> stellatic alcohol + NADP+ + H2O in the CCO-CYTOSOL. no name ENZRXN-24326, encoded by unknown gene.
- stellatic alcohol + NADPH + oxygen + H+ -> stellatic aldehyde + NADP+ + 2 H2O in the CCO-CYTOSOL. no name ENZRXN-24327, encoded by unknown gene.
- stellatic aldehyde + NADPH + oxygen -> stellatate + NADP+ + H2O in the CCO-CYTOSOL. no name ENZRXN-24328, encoded by unknown gene.
- geranylfarnesyl diphosphate + H2O -> ophiobolin F + diphosphate in the CCO-CYTOSOL. no name ENZRXN-24207, encoded by PpanFM227S026-2g06736.
- 3 isopentenyl diphosphate + (2E,6E)-farnesyl diphosphate <-> ALL-TRANS-HEXAPRENYL-DIPHOSPHATE_CCO-CYTOSOL + 3 diphosphate in the CCO-CYTOSOL. no name ENZRXN-22135, encoded by PpanFM227S034-2g07802.
- ALL-TRANS-HEXAPRENYL-DIPHOSPHATE_CCO-CYTOSOL + 4-amino-3-methoxybenzoate -> 3-hexaprenyl-4-amino-5-methoxybenzoate + diphosphate in the CCO-CYTOSOL. no name ENZRXN-21517, encoded by PpanFM227S002-1g00641.
- ALL-TRANS-HEXAPRENYL-DIPHOSPHATE_CCO-CYTOSOL + vanillate -> 3-HEXAPRENYL-4-HYDROXY-5-METHOXYBENZOATE_CCO-CYTOSOL + diphosphate in the CCO-CYTOSOL. no name ENZRXN-21516, encoded by PpanFM227S002-1g00641.
- protocatechuate + ALL-TRANS-HEXAPRENYL-DIPHOSPHATE_CCO-CYTOSOL -> 3-HEXAPRENYL-45-DIHYDROXYBENZOATE_CCO-CYTOSOL + diphosphate in the CCO-CYTOSOL. 3,4-dihydroxybenzoate: hexaprenyl-diphosphate hexaprenyltransferase, encoded by PpanFM227S002-1g00641.
- 13 isopentenyl diphosphate + (2E,6E)-farnesyl diphosphate -> di-trans, poly-cis-polyprenyl diphosphate (C80) + 13 diphosphate in the CCO-CYTOSOL. (2E,6E)-farnesyl diphosphate di-trans,poly-cis-polyprenyl diphosphate synthase, encoded by PpanFM227S023-1g06216 and PpanFM227S020-3g05771.
- (2E,6E)-farnesyl diphosphate + H2O -> presilphiperfolan-8beta-ol + diphosphate in the CCO-CYTOSOL. no name ENZRXN-16639, encoded by PpanFM227S003-4g01224 or PpanFM227S008-2g03015.
- (2E,6E)-farnesyl diphosphate + a [protein]-L-cysteine <-> diphosphate + a [protein] S-farnesyl-L-cysteine in the CCO-CYTOSOL. no name ENZRXN-12493, encoded by PpanFM227S006-2g02241 and PpanFM227S003-4g01141.
- dimethylallyl diphosphate + an adenosine37 in tRNA -> N6-dimethylallyladenosine37 in tRNA + diphosphate in the CCO-CYTOSOL. no name ENZRXN-6243, encoded by PpanFM227S065-1g10383.
- verruculogen + dimethylallyl diphosphate -> fumitremorgin A + diphosphate in the CCO-CYTOSOL. no name ENZRXN-22958, encoded by PpanFM227S001-2g00479.
- ATP + D-glucosamine -> ADP + alpha-D-glucosamine 6-phosphate in the CCO-CYTOSOL. ATP:D-glucosamine 6-phosphotransferase, encoded by PpanFM227S009-3g03278 or PpanFM227S009-3g03279.
- an [eIF5A-precursor]-lysine + spermidine <-> propane-1,3-diamine + an [eIF5A-precursor]-deoxyhypusine + H+ in the CCO-CYTOSOL. no name ENZRXN-22934, encoded by PpanFM227S053-1g09562.
- propane-1,3-diamine + oxygen + H2O -> ammonium + 3-aminopropanal + hydrogen peroxide in the CCO-CYTOSOL. no name ENZRXN-9642, encoded by PpanFM227S012-1g03994 or PpanFM227S018-2g05281 or PpanFM227S032-1g07530 or PpanFM227S038-1g08189 or PpanFM227S072-2g10774.
- 3-aminopropanal + NAD+ + H2O -> beta-alanine + NADH in the CCO-CYTOSOL. 3-aminopropanal:NAD+ oxidoreductase, encoded by PpanFM227S013-1g04331.
- 3-aminopropanal + NAD+ + H2O <-> beta-alanine + NADH + 2 H+ in the CCO-CYTOSOL. no name ENZRXN-19082, encoded by PpanFM227S002-1g00722 or PpanFM227S004-1g01522 or PpanFM227S013-1g04331 or PpanFM227S040-1g08409 or PpanFM227S041-2g08480 or PpanFM227S060-1g10030 or PpanFM227S060-1g10031.
- 3-aminopropanal + NAD+ + H2O -> beta-alanine + NADH + 2 H+ in the CCO-CYTOSOL. no name ENZRXN-14585, encoded by PpanFM227S002-1g00722 or PpanFM227S004-1g01522 or PpanFM227S013-1g04331 or PpanFM227S040-1g08409 or PpanFM227S041-2g08480 or PpanFM227S060-1g10030 or PpanFM227S060-1g10031.
- oxygen + spermidine + H2O -> 4-aminobutanal + propane-1,3-diamine + hydrogen peroxide in the CCO-CYTOSOL. no name ENZRXN-9652, encoded by PpanFM227S053-1g09562 or PpanFM227S040-1g08363.
- 4-aminobutanal + NAD+ + H2O -> 4-aminobutanoate + NADH + 2 H+ in the CCO-CYTOSOL. no name ENZRXN-11889, encoded by PpanFM227S013-1g04331.
- N-acetyl-L-ornithine + H2O -> acetate + L-ornithine in the CCO-CYTOSOL. no name ENZRXN-1341, encoded by PpanFM227S031-2g07441.
- NAD+ + L-saccharopine + H2O -> 2-oxoglutarate + L-lysine + NADH + H+ in the CCO-CYTOSOL. no name ENZRXN3O-1235, encoded by PpanFM227S054-2g09620.
- ATP + L-lysine + a tRNAlys -> AMP + an L-lysyl-[tRNAlys] + diphosphate in the CCO-CYTOSOL. no name LYSS-ENZRXN, encoded by PpanFM227S084-2g11286.
- NAD+ + S-(hydroxymethyl)glutathione <-> S-formylglutathione + NADH + H+ in the CCO-CYTOSOL. no name RXN0-276, encoded by PpanFM227S050-2g09293.
- 3 NADPH + nitrite -> ammonia + 3 NADP+ + 2 H2O in the CCO-CYTOSOL. ammonium-hydroxide:NADP+ oxidoreductase, encoded by PpanFM227S017-3g05180.
- ATP + L-proline + a tRNApro -> AMP + an L-prolyl-[tRNApro] + diphosphate in the CCO-CYTOSOL. no name PROS-ENZRXN, encoded by PpanFM227S067-1g10483.
- NADPH + nitrate + H+ -> NADP+ + nitrite + H2O in the CCO-CYTOSOL. no name ENZRXN-14313, encoded by PpanFM227S017-3g05181.
- octanoyl-CoA + [pyruvate dehydrogenase E2 lipoyl-carrier protein]-L-lysine -> CoA + H+ + a [pyruvate dehydrogenase E2 protein] N6-octanoyl-L-lysine in the CCO-CYTOSOL. no name ENZRXN-22148, encoded by PpanFM227S031-2g07463.
- 2 a reduced [2Fe-2S] ferredoxin + 2 S-adenosyl-L-methionine + 2 a sulfurated + a [pyruvate dehydrogenase E2 protein] N6-octanoyl-L-lysine -> 2 5'-deoxyadenosine + 2 L-methionine + 2 an oxidized [2Fe-2S] ferredoxin + a [pyruvate dehydrogenase E2 protein] N6-lipoyl-L-lysine + 2 an unsulfurated in the CCO-CYTOSOL. no name ENZRXN-22145, encoded by PpanFM227S024-7g06526.
- a malonyl-[acp] + an octanoyl-[acp] -> a 3-oxo-decanoyl-[acp] + a holo-[acyl-carrier protein] + CO2 in the CCO-CYTOSOL. 3-oxoacyl-[acyl-carrier-protein] synthase, encoded by PpanFM227S019-1g05420 or PpanFM227S019-1g05421.
- a 3-oxo-decanoyl-[acp] + NADPH <-> a (3R)-3-hydroxydecanoyl-[acp] + NADP+ in the CCO-CYTOSOL. 3-oxoacyl-[acyl-carrier-protein] reductase, encoded by PpanFM227S019-1g05420 or PpanFM227S019-1g05421.
- ATP + undecanoate + CoA -> AMP + 3-trans-undecenoyl-CoA + diphosphate in the CCO-CYTOSOL. long-chain-fatty-acid-CoA ligase, encoded by PpanFM227S030-2g07267.
- 3-trans-undecenoyl-CoA -> 2-trans-undecenoyl-CoA in the CCO-CYTOSOL. no name ENZRXN-22012, encoded by PpanFM227S002-1g00937.
- 2-trans-undecenoyl-CoA + H2O -> (3R)-hydroxy-undecanoyl-CoA in the CCO-CYTOSOL. no name ENZRXN-22013, encoded by PpanFM227S003-2g01006.
- undecanoyl-[acp] + a malonyl-[acp] -> a holo-[acyl-carrier protein] + 3-oxotridecanoyl-[acp] + CO2 in the CCO-CYTOSOL. 3-oxoacyl-[acyl-carrier-protein] synthase, encoded by PpanFM227S019-1g05420 or PpanFM227S019-1g05421.
- 3-oxotridecanoyl-[acp] + NADPH <-> 3-hydroxytridecanoyl-[acp] + NADP+ in the CCO-CYTOSOL. 3-oxoacyl-[acyl-carrier-protein] reductase, encoded by PpanFM227S019-1g05420 or PpanFM227S019-1g05421.
- 3-hydroxytridecanoyl-[acp] <-> trans-tridec-2-enoyl-[acp] + H2O in the CCO-CYTOSOL. 3-hydroxypalmitoyl-[acyl-carrier-protein] dehydratase, encoded by PpanFM227S019-1g05422.
- tridecanoyl-[acp] + NADP+ <-> trans-tridec-2-enoyl-[acp] + NADPH in the CCO-CYTOSOL. enoyl-ACP reductase, encoded by PpanFM227S019-1g05422.
- trans-undeca-2-enoyl-[acp] + NADPH <-> undecanoyl-[acp] + NADP+ in the CCO-CYTOSOL. enoyl-ACP reductase, encoded by PpanFM227S019-1g05422.
- ATP + CoA + 10-trans-heptadecenoate -> AMP + 10-cis-heptadecenoyl-CoA + diphosphate in the CCO-CYTOSOL. long-chain-fatty-acid-CoA ligase, encoded by PpanFM227S030-2g07267.
- ATP + CoA + pelargonate -> AMP + nonanoyl-CoA + diphosphate in the CCO-CYTOSOL. long-chain-fatty-acid-CoA ligase, encoded by PpanFM227S030-2g07267.
- nonanoyl-[acp] + NADP+ <-> trans-non-2-enoyl-[acp] + NADPH in the CCO-CYTOSOL. enoyl-ACP reductase, encoded by PpanFM227S019-1g05422.
- 3-hydroxynonanoyl-[acp] <-> trans-non-2-enoyl-[acp] + H2O in the CCO-CYTOSOL. 3-hydroxypalmitoyl-[acyl-carrier-protein] dehydratase, encoded by PpanFM227S019-1g05422.
- nonanoyl-[acp] + a malonyl-[acp] -> a holo-[acyl-carrier protein] + 3-oxoundecanoyl-[acp] + CO2 in the CCO-CYTOSOL. 3-oxoacyl-[acyl-carrier-protein] synthase, encoded by PpanFM227S019-1g05420 or PpanFM227S019-1g05421.
- 3-oxoundecanoyl-[acp] + NADPH <-> 3-hydroxyundecanoyl-[acp] + NADP+ in the CCO-CYTOSOL. 3-oxoacyl-[acyl-carrier-protein] reductase, encoded by PpanFM227S019-1g05420 or PpanFM227S019-1g05421.
- 3-hydroxyundecanoyl-[acp] <-> trans-undeca-2-enoyl-[acp] + H2O in the CCO-CYTOSOL. 3-hydroxypalmitoyl-[acyl-carrier-protein] dehydratase, encoded by PpanFM227S019-1g05422.
- ATP + CoA + laurate -> AMP + lauroyl-CoA + diphosphate in the CCO-CYTOSOL. no name RXN-16393, encoded by PpanFM227S001-1g00023 or PpanFM227S001-1g00024 or PpanFM227S030-2g07267.
- lauroyl-CoA + H2O -> CoA + laurate + H+ in the CCO-CYTOSOL. no name ENZRXN-15171, encoded by PpanFM227S076-2g10977.
- dodecanal + NAD+ + H2O <-> laurate + NADH + 2 H+ in the CCO-CYTOSOL. no name ENZRXN-23855, encoded by PpanFM227S047-1g09040.
- adenine2142 in 25S rRNA + S-adenosyl-L-methionine -> N1-methyladenine2142 in 25S rRNA + S-adenosyl-L-homocysteine + H+ in the CCO-CYTOSOL. no name RXN-14549, encoded by PpanFM227S002-1g00598.
- a guanine9 in tRNA + S-adenosyl-L-methionine -> S-adenosyl-L-homocysteine + H+ + an N1-methylguanine9 in tRNA in the CCO-CYTOSOL. no name ENZRXN-19312, encoded by PpanFM227S049-1g09211.
- a guanine46 in tRNA + S-adenosyl-L-methionine -> S-adenosyl-L-homocysteine + an N7-methylguanine46 in tRNA in the CCO-CYTOSOL. no name ENZRXN0-2922, encoded by PpanFM227S038-1g08219.
- S-adenosyl-L-methionine -> S-methyl-5'-thioadenosine + 1-aminocyclopropane-1-carboxylate + H+ in the CCO-CYTOSOL. no name ENZRXN-16861, encoded by PpanFM227S066-1g10427.
- 1-aminocyclopropane-1-carboxylate + H2O -> 2-oxobutanoate + ammonium in the CCO-CYTOSOL. no name _4.1.99.4-RXN, encoded by PpanFM227S050-3g09295.
- dihydrodemethylsterigmatocystin + S-adenosyl-L-methionine -> S-adenosyl-L-homocysteine + dihydrosterigmatocystin + H+ in the CCO-CYTOSOL. no name ENZRXN-15081, encoded by PpanFM227S004-1g01369 or PpanFM227S013-1g04258 or PpanFM227S022-2g06125 or PpanFM227S043-1g08691 or PpanFM227S078-1g11057 or PpanFM227S132-2g12086.
- a cytosine34 in tRNA precursor + S-adenosyl-L-methionine -> a 5 methylcytosine34 in tRNA precursor + S-adenosyl-L-homocysteine + H+ in the CCO-CYTOSOL. no name ENZRXN-18376, encoded by PpanFM227S019-4g05579.
- H+ + S-adenosyl-L-methionine -> CO2 + S-adenosyl 3-(methylthio)propylamine in the CCO-CYTOSOL. no name ENZRXN-11862, encoded by PpanFM227S001-2g00114.
- N-desmethyl-gliotoxin + S-adenosyl-L-methionine -> S-adenosyl-L-homocysteine + gliotoxin + H+ in the CCO-CYTOSOL. no name ENZRXN-23088, encoded by PpanFM227S066-1g10422 or PpanFM227S066-1g10430.
- dopamine + S-adenosyl-L-methionine -> S-adenosyl-L-homocysteine + 3-methoxytyramine + H+ in the CCO-CYTOSOL. no name ENZRXN6666-4125, encoded by PpanFM227S048-1g09148.
- 3,4-dihydroxy-5-all-trans-nonaprenylbenzoate + S-adenosyl-L-methionine -> S-adenosyl-L-homocysteine + 3-methoxy-4-hydroxy-5-all-trans-nonaprenylbenzoate + H+ in the CCO-CYTOSOL. nonaprenyldihydroxybenzoate methyltransferase, encoded by PpanFM227S006-2g02237.
- a cytosine32 in tRNAthr + S-adenosyl-L-methionine -> S-adenosyl-L-homocysteine + an N3-methylcytosine32 in tRNAthr in the CCO-CYTOSOL. S-adenosyl-L-methionine:tRNAThr (cytosine32-N3)-methyltransferase, encoded by PpanFM227S043-1g08650.
- S-adenosyl-L-methionine + an L-histidine-[translation elongation factor 2] -> a 2-[(3S)-3-amino-3-carboxypropyl]-L-histidine-[translation elongation factor 2] + S-methyl-5'-thioadenosine + H+ in the CCO-CYTOSOL. no name ENZRXN-17715, encoded by PpanFM227S020-1g05629 and PpanFM227S043-1g08642 and PpanFM227S026-2g06787.
- a 2-[(3S)-3-amino-3-carboxypropyl]-L-histidine-[translation elongation factor 2] + 4 S-adenosyl-L-methionine -> 4 S-adenosyl-L-homocysteine + a diphthine methyl ester-[translation elongation factor 2] + 3 H+ in the CCO-CYTOSOL. no name ENZRXN-23050, encoded by PpanFM227S019-4g05558.
- a guanosine2922 in 27S pre-rRNA + S-adenosyl-L-methionine -> a 2-O-methylguanosine2922 in 27S pre-rRNA + S-adenosyl-L-homocysteine + H+ in the CCO-CYTOSOL. no name RXN-11581, encoded by PpanFM227S015-1g04694.
- a [protein]-L-beta-isoaspartate + S-adenosyl-L-methionine -> S-adenosyl-L-homocysteine + a protein L-beta-isoaspartate alpha-methyl ester in the CCO-CYTOSOL. no name ENZRXN66-1180, encoded by PpanFM227S034-1g07721.
- an N-terminal-(A/S)PK-[protein] + 3 S-adenosyl-L-methionine -> 3 S-adenosyl-L-homocysteine + an N terminal N,N,N-trimethyl-(A/S)PK-[protein] + 3 H+ in the CCO-CYTOSOL. no name ENZRXN-20209, encoded by PpanFM227S085-1g11308.
- norbikaverin + S-adenosyl-L-methionine -> S-adenosyl-L-homocysteine + bikaverin in the CCO-CYTOSOL. no name ENZRXN-24060, encoded by PpanFM227S042-3g08625.
- C30 botryococcene + 2 S-adenosyl-L-methionine -> 2 S-adenosyl-L-homocysteine + 3,20-dimethyl-1,2,21,22-tetradehydro-2,3,20,21-tetrahydrobotryococcene + 2 H+ in the CCO-CYTOSOL. no name RXN-13754, encoded by PpanFM227S104-1g11779.
- a guanine1575 in 18S tRNA + S-adenosyl-L-methionine -> S-adenosyl-L-homocysteine + an N7-methylguanine1575 in 18S rRNA in the CCO-CYTOSOL. no name ENZRXN3O-11520, encoded by PpanFM227S031-1g07381.
- a cytosine in DNA + S-adenosyl-L-methionine -> a 5-methylcytosine in DNA + S-adenosyl-L-homocysteine + H+ in the CCO-CYTOSOL. no name ENZRXN0-2081, encoded by PpanFM227S002-1g00845.
- C30 botryococcene + S-adenosyl-L-methionine -> S-adenosyl-L-homocysteine + showacene + H+ in the CCO-CYTOSOL. botryococcene c-methyltransferase, encoded by PpanFM227S104-1g11779.
- showacene + S-adenosyl-L-methionine -> S-adenosyl-L-homocysteine + 3,20-dimethyl-1,2,21,22-tetradehydro-2,3,20,21-tetrahydrobotryococcene + H+ in the CCO-CYTOSOL. showacene c-methyltransferase, encoded by PpanFM227S104-1g11779.
- S-adenosyl-L-methionine + an N2-methylguanine26 in tRNA -> S-adenosyl-L-homocysteine + H+ + an N2dimethylguanine26 in tRNA in the CCO-CYTOSOL. no name ENZRXN-19193, encoded by PpanFM227S019-1g05424.
- a guanine26 in tRNA + S-adenosyl-L-methionine -> S-adenosyl-L-homocysteine + H+ + an N2-methylguanine26 in tRNA in the CCO-CYTOSOL. no name ENZRXN-19195, encoded by PpanFM227S019-1g05424.
- a cytosine2870 in 25S rRNA + S-adenosyl-L-methionine -> a 5-methylcytosine2870 in 25S rRNA + S-adenosyl-L-homocysteine + H+ in the CCO-CYTOSOL. no name ENZRXN3O-11521, encoded by PpanFM227S053-1g09560.
- a 2-methoxy-6-all-trans-polyprenyl-1,4-benzoquinol + S-adenosyl-L-methionine -> a 6-methoxy-3-methyl-2-all-trans-polyprenyl-1,4-benzoquinol + S-adenosyl-L-homocysteine + H+ in the CCO-CYTOSOL. no name RXN-11754, encoded by PpanFM227S064-1g10295.
- guanine37 in tRNAPhe + S-adenosyl-L-methionine -> S-adenosyl-L-homocysteine + H+ + an N1-methylguanine37 in tRNAPhe in the CCO-CYTOSOL. no name ENZRXN-21790, encoded by PpanFM227S005-2g01849.
- S-adenosyl-L-methionine + a guanosine34 in tRNA -> a 2'-O-methylguanosine34 in tRNA + S-adenosyl-L-homocysteine + H+ in the CCO-CYTOSOL. no name ENZRXN-18375, encoded by PpanFM227S064-1g10286.
- a [phosphatase 2A protein] C-terminal L-leucine + S-adenosyl-L-methionine -> S-adenosyl-L-homocysteine + a [phosphatase 2A protein] C-terminal L-leucine methyl ester in the CCO-CYTOSOL. no name ENZRXN-19063, encoded by PpanFM227S019-4g05540.
- a [phosphatase 2A protein] C-terminal L-leucine methyl ester + H2O -> methanol + H+ + a [phosphatase 2A protein] C-terminal L-leucine in the CCO-CYTOSOL. no name ENZRXN-19068, encoded by PpanFM227S050-1g09268.
- cocaine + ethanol <-> cocaethylene + methanol in the CCO-CYTOSOL. no name ENZRXN-20433, encoded by PpanFM227S003-4g01249.
- hydrogen peroxide + methanol -> formaldehyde + 2 H2O in the CCO-CYTOSOL. no name RXN-14189, encoded by PpanFM227S003-4g01039 or PpanFM227S019-2g05486 or PpanFM227S082-2g11218.
- methanol + NAD+ -> formaldehyde + NADH + H+ in the CCO-CYTOSOL. no name ENZRXN-23441, encoded by PpanFM227S022-1g06037 or PpanFM227S060-1g10032.
- a guanine26 in tRNA + 2 S-adenosyl-L-methionine -> 2 S-adenosyl-L-homocysteine + 2 H+ + an N2dimethylguanine26 in tRNA in the CCO-CYTOSOL. no name ENZRXN-19194, encoded by PpanFM227S019-1g05424.
- 6-methoxy-2-all-trans-octaprenyl-1,4-benzoquinone + S-adenosyl-L-methionine -> S-adenosyl-L-homocysteine + 3-methyl-6-methoxy-2-octaprenyl-1,4-benzoquinone in the CCO-CYTOSOL. ubiquinone biosynthesis methyltransferase, encoded by PpanFM227S064-1g10295.
- 3-methyl-6-methoxy-2-octaprenyl-1,4-benzoquinone + NADPH + oxygen -> NADP+ + 3-demethylubiquinol-8 + H2O in the CCO-CYTOSOL. 2-octaprenyl-3-methyl-6-methoxy-1,4-benzoquinol hydroxylase, encoded by PpanFM227S005-2g01975.
- uridine2552 in 23S rRNA + S-adenosyl-L-methionine -> a 2'-O-methyluridine2552 in 23S rRNA + S-adenosyl-L-homocysteine + H+ in the CCO-CYTOSOL. no name ENZRXN0-4261, encoded by PpanFM227S035-1g07889.
- 3-demethylubiquinol-9 + S-adenosyl-L-methionine -> S-adenosyl-L-homocysteine + ubiquinol-9 + H+ in the CCO-CYTOSOL. no name ENZRXN-14835, encoded by PpanFM227S006-2g02237.
- epoxyfarnesyl-5,7-dihydroxy-4,6-dimethylphthalide -> preandiloid A in the CCO-CYTOSOL. no name ENZRXN-23352, encoded by PpanFM227S047-1g08997.
- 4,6-dihydroxy-2-(hydroxymethyl)-3,5-dimethylbenzoate + H+ -> 5,7-dihydroxy-4,6-dimethylphthalide + H2O in the CCO-CYTOSOL. no name ENZRXN-23348, encoded by PpanFM227S004-1g01711.
- S-methyl-5-thio-alpha-D-ribose 1-phosphate -> 5-(methylthio)-2,3-dioxopentyl 1-phosphate + H2O in the CCO-CYTOSOL. S-methyl-5-thio-D-ribulose-1-phosphate hydro-lyase, encoded by PpanFM227S011-2g03843.
- N1-acetylspermidine + oxygen + H2O -> N-acetylputrescine + 3-aminopropanal + hydrogen peroxide in the CCO-CYTOSOL. polyamine oxidase, encoded by PpanFM227S040-1g08363.
- N-acetylputrescine + oxygen -> 4-aminobutanal + 3-aminopropanal + hydrogen peroxide in the CCO-CYTOSOL. polyamine oxidase, encoded by PpanFM227S040-1g08363.
- N-acetylputrescine + oxygen + H2O -> ammonium + 4-acetamidobutanal + hydrogen peroxide in the CCO-CYTOSOL. no name ENZRXN-36, encoded by PpanFM227S059-1g09982.
- decanoyl-CoA + an oxidized electron-transfer flavoprotein + H+ -> a reduced electron-transfer flavoprotein + trans-dec-2-enoyl-CoA in the CCO-CYTOSOL. no name ENZRXN-21369, encoded by PpanFM227S092-1g11533.
- trans-dec-2-enoyl-CoA + H2O -> (S)-3-hydroxydecanoyl-CoA in the CCO-CYTOSOL. no name ENZRXN-20736, encoded by PpanFM227S050-2g09289 or PpanFM227S082-2g11216.
- (S)-3-hydroxydecanoyl-CoA + NAD+ -> 3-oxodecanoyl-CoA + NADH + H+ in the CCO-CYTOSOL. no name ENZRXN-20737, encoded by PpanFM227S003-4g01095.
- CoA + 3-oxodecanoyl-CoA -> acetyl-CoA + octanoyl-CoA in the CCO-CYTOSOL. no name ENZRXN-20738, encoded by PpanFM227S005-2g02015 or PpanFM227S017-2g05019.
- NADP+ + trans-dec-2-enoyl-CoA <-> NADPH + H+ + trans-Delta2, cis-Delta4-decadienoyl-CoA in the CCO-CYTOSOL. no name DIENOYLCOAREDUCT-ENZRXN, encoded by PpanFM227S029-1g07110.
- (3R)-hydroxydecanoyl-CoA <-> trans-dec-2-enoyl-CoA + H2O in the CCO-CYTOSOL. no name ENZRXN-22038, encoded by PpanFM227S003-2g01006.
- 3-benzyl-3,6 -bis(cysteinylglycine)- 6-(hydroxymethyl)-diketopiperazine + 2 H2O -> 3-benzyl-3,6 -bis(cysteinyl)- 6-(hydroxymethyl)-diketopiperazine + 2 glycine in the CCO-CYTOSOL. no name ENZRXN-23083, encoded by PpanFM227S016-2g04876.
- 3-hydroxyechinenone + oxygen -> adonirubin + H2O in the CCO-CYTOSOL. no name ENZRXN-13032, encoded by PpanFM227S064-1g10329.
- (S)-2-aceto-2-hydroxybutanoate <-> (R)-3-hydroxy-3-methyl-2-oxopentanoate in the CCO-CYTOSOL. no name ENZRXN-17276, encoded by PpanFM227S012-1g04009 or PpanFM227S012-1g04010.
- an N10-formyl-tetrahydrofolate + H2O -> formate + tetrahydropteroyl mono-L-glutamate in the CCO-CYTOSOL. 10-formyltetrahydrofolate amidohydrolase, encoded by PpanFM227S041-2g08535.
- ATP + H+ + 5-phospho-alpha-D-ribose 1-diphosphate -> 1-(5-phospho-beta-D-ribosyl)-ATP + diphosphate in the CCO-CYTOSOL. no name ENZRXN-13371, no gene assigned.
- 1-(5-phospho-beta-D-ribosyl)-ATP + H2O -> 1-(5-phospho-beta-D-ribosyl)-AMP + diphosphate + 2 H+ in the CCO-CYTOSOL. no name ENZRXN-13373, encoded by PpanFM227S007-1g02744 or PpanFM227S007-1g02745.
- 1-(5-phospho-beta-D-ribosyl)-AMP + H2O -> 1-(5-phospho-beta-D-ribosyl)-5-[(5-phosphoribosylamino)methylideneamino]imidazole-4-carboxamide in the CCO-CYTOSOL. no name ENZRXN-13374, encoded by PpanFM227S007-1g02744 or PpanFM227S007-1g02745.
- 1-(5-phospho-beta-D-ribosyl)-5-[(5-phosphoribosylamino)methylideneamino]imidazole-4-carboxamide -> phosphoribulosylformimino-AICAR-phosphate in the CCO-CYTOSOL. no name ENZRXN-2787, encoded by PpanFM227S022-1g06062.
- ATP + inosine -> ADP + IMP + H+ in the CCO-CYTOSOL. no name INOSINEKIN-ENZRXN, encoded by PpanFM227S001-2g00276.
- adenosine + H+ + H2O -> ammonium + inosine in the CCO-CYTOSOL. no name ENZRXN-3161, encoded by PpanFM227S018-2g05325.
- ATP + (5E,7E,9E,11E,13E)-3,7,11,13-tetramethylpentadeca-5,7,9,11,13-pentaene-2,4-dioyl-[acp] + L-tyrosine -> a holo-[acyl-carrier protein] + AMP + fusaridione A + diphosphate + H+ in the CCO-CYTOSOL. fusaridionone A synthetase, encoded by PpanFM227S018-2g05221.
- fusaridione A + H2O -> fusaridione A (open ring) in the CCO-CYTOSOL. no name RXN-16700, encoded by unknown gene.
- a decanoyl-[acp] + H2O -> a holo-[acyl-carrier protein] + decanoate in the CCO-CYTOSOL. acyl-ACP-hydrolase, encoded by PpanFM227S019-1g05422.
- ATP + CoA + decanoate -> AMP + decanoyl-CoA + diphosphate in the CCO-CYTOSOL. no name ENZRXN-20733, encoded by PpanFM227S001-1g00023 or PpanFM227S001-1g00024 or PpanFM227S030-2g07267.
- decanal + NAD+ + H2O <-> decanoate + NADH + 2 H+ in the CCO-CYTOSOL. no name ENZRXN-23854, encoded by PpanFM227S047-1g09040.
- ATP + CoA + heptanoate -> AMP + heptanoyl-CoA + diphosphate in the CCO-CYTOSOL. long-chain-fatty-acid-CoA ligase, encoded by PpanFM227S030-2g07267.
- ATP + CoA + cis-2-octadecenoate -> AMP + an octadecenoyl-CoA (n-C18:1CoA) + diphosphate in the CCO-CYTOSOL. long-chain-fatty-acid-CoA ligase, encoded by PpanFM227S030-2g07267.
- phytosphingosine (C20) + an octadecenoyl-CoA (n-C18:1CoA) -> cerebrin 1 (comp. D) + CoA in the CCO-CYTOSOL. ceramide synthase, encoded by PpanFM227S002-1g00709.
- an octadecenoyl-CoA (n-C18:1CoA) + sphinganine (C20) -> cerebrin 2 (comp. D) + CoA in the CCO-CYTOSOL. ceramide synthase, encoded by PpanFM227S002-1g00709.
- octadecenoyl-[acp] + NADH + oxygen -> octadecadienoyl-[acp] + NAD+ + 2 H2O in the CCO-CYTOSOL. oleate delta-12 desaturase, encoded by PpanFM227S050-3g09326.
- ATP + butanoate + CoA -> AMP + butanoyl-CoA + diphosphate in the CCO-CYTOSOL. long-chain-fatty-acid-CoA ligase, encoded by PpanFM227S030-2g07267.
- a malonyl-[acp] + a myristoyl-[acp] -> a 3-oxo-palmitoyl-[acp] + a holo-[acyl-carrier protein] + CO2 in the CCO-CYTOSOL. 3-oxoacyl-[acyl-carrier-protein] synthase, encoded by PpanFM227S019-1g05420 or PpanFM227S019-1g05421.
- a 3-oxo-palmitoyl-[acp] + NADPH <-> NADP+ + a (3R)-3-hydroxypalmitoyl-[acp] in the CCO-CYTOSOL. 3-oxoacyl-[acyl-carrier-protein] reductase, encoded by PpanFM227S019-1g05420 or PpanFM227S019-1g05421.
- a (3R)-3-hydroxypalmitoyl-[acp] <-> a trans hexadecenoyl-[acp] + H2O in the CCO-CYTOSOL. 3-hydroxypalmitoyl-[acyl-carrier-protein] dehydratase, encoded by PpanFM227S019-1g05422.
- NADP+ + a palmitoyl-[acp] <-> a trans hexadecenoyl-[acp] + NADPH in the CCO-CYTOSOL. enoyl-ACP reductase, encoded by PpanFM227S019-1g05422.